N(7)-methylguanine-tRNA biosynthesis in Xenorhabdus koppenhoeferi

Class: tRNA modification. Proteins placed by automatic annotation (unreviewed entries).

Member: tRNA (guanine(46)-N(7))-methyltransferase (EC 2.1.1.33). Genes: trmB (SAMN05421784_12620, A0A1I7J1F0)
  guanosine(46) in tRNA + S-adenosyl-L-methionine = N(7)-methylguanosine(46) in tRNA + S-adenosyl-L-homocysteine [RHEA:42708]
